RNA polymerase - Streptomyces nojiriensis
KEGG pathway snf03020
Organism: Streptomyces nojiriensis (Prokaryotes > Bacteria > Actinomycetota > Streptomyces)
Derived from the reference map by orthology, which does not show that the pathway is active here.
Only part of this genome's gene assignments is listed here.
Class: Genetic Information Processing > Transcription

Genes:
rpoA (JYK04_05126): DNA-directed RNA polymerase subunit alpha [K03040; EC 2.7.7.6]
rpoB (JYK04_05082): DNA-directed RNA polymerase subunit beta [K03043; EC 2.7.7.6]
rpoC (JYK04_05083): DNA-directed RNA polymerase subunit beta' [K03046; EC 2.7.7.6]
rpoZ (JYK04_02135): DNA-directed RNA polymerase subunit omega [K03060; EC 2.7.7.6]
